(R)-pantothenate biosynthesis in Alkalicoccus urumqiensis

Class: Cofactor biosynthesis. Proteins placed by automatic annotation (unreviewed entries).

Sub-pathway: (R)-pantoate from 3-methyl-2-oxobutanoate
Step 1 of 2: 3-methyl-2-oxobutanoate hydroxymethyltransferase (EC 2.1.2.11). Genes: panB (C6I21_02645, A0A2P6MKM4)
  (6R)-5,10-methylene-5,6,7,8-tetrahydrofolate + 3-methyl-2-oxobutanoate + H2O = 2-dehydropantoate + (6S)-5,6,7,8-tetrahydrofolate [RHEA:11824]
Step 2 of 2: 2-dehydropantoate 2-reductase (EC 1.1.1.169). Genes: C6I21_12565 (A0A2P6MEN1)
  (R)-pantoate + NADP(+) = 2-dehydropantoate + NADPH + H(+) [RHEA:16233]

Sub-pathway: beta-alanine from L-aspartate
Step 1 of 1: aspartate 1-decarboxylase (EC 4.1.1.11). Genes: panD (C6I21_02655, A0A2P6MKN2)
  L-aspartate + H(+) = beta-alanine + CO2 [RHEA:19497]

Sub-pathway: (R)-pantothenate from (R)-pantoate and beta-alanine
Step 1 of 1: pantoate--beta-alanine ligase (AMP-forming) (EC 6.3.2.1). Genes: panC (C6I21_02650, A0A2P6MKR3)
  (R)-pantoate + beta-alanine + ATP = (R)-pantothenate + AMP + diphosphate + H(+) [RHEA:10912]
